Reactions with no subsystem in Frankia sp. (strain EAN1pec) (part 5 of 7)
Subsystem of Path2Models BMID000000140588, a genome-scale metabolic model of Frankia sp. (strain EAN1pec). It holds 767 reactions and 1040 genes.

395. MNXR62280_i, EC 1.4.3.4
   H2O + dioxygen + 5-MeOT <=> NH4(+) + hydrogen peroxide + 5-methoxyindoleacetaldehyde  (intracellular)
   Genes: MetaCyc_GHPI_7283_MONOMER

396. MNXR37222_i, EC 2.5.1.61
   4 H(+) + H2O + 4 porphobilinogen(1-) <=> 4 H(+) + 4 NH4(+) + hydroxymethylbilane  (intracellular)
   Genes: MetaCyc_GHPI_6161_MONOMER

397. MNXR32575_i, EC 4.2.1.75
   H2O + uroporphyrinogen III(8-) <=> hydroxymethylbilane  (intracellular)
   Genes: MetaCyc_GHPI_1510_MONOMER or MetaCyc_GHPI_6160_MONOMER

398. MNXR21402_i
   N-acetylmuramoyl-L-alanyl-D-isoglutaminyl-N-(β-D-asparatyl)-L-lysyl-D-alanine-diphosphoundecaprenyl-N-acetylglucosamine + NH4(+) <=> N-acetylmuramoyl-L-alanyl-D-isoglutaminyl-N-(β-D-asparaginyl)-L-lysyl-D-alanine-diphosphoundecaprenyl-N-acetylglucosamine + H2O  (intracellular)

399. MNXR62355_i, EC 2.4.1.129
   H(+) + a peptidoglycan dimer (tetrapeptide) + Undecaprenyl diphosphate <=> 2 N-acetylmuramoyl-L-alanyl-D-isoglutaminyl-N-(β-D-asparaginyl)-L-lysyl-D-alanine-diphosphoundecaprenyl-N-acetylglucosamine  (intracellular)
   Genes: MetaCyc_GHPI_138_MONOMER or MetaCyc_GHPI_5120_MONOMER or MetaCyc_GHPI_5287_MONOMER

400. MNXR21404_i
   H(+) + N-acetylmuramoyl-L-alanyl-D-glutamyl-L-lysyl-D-alanine-diphosphoundecaprenyl-N-acetylglucosamine + NH4(+) <=> H(+) + N-acetylmuramoyl-L-alanyl-D-isoglutaminyl-L-lysyl-D-alanyl-diphosphoundecaprenyl-N-acetylglucosamine + H2O  (intracellular)

401. MNXR21403_i, EC 6.3.1.12
   H(+) + N-acetylmuramoyl-L-alanyl-D-isoglutaminyl-N-(β-D-asparatyl)-L-lysyl-D-alanine-diphosphoundecaprenyl-N-acetylglucosamine + ADP + phosphate <=> N-acetylmuramoyl-L-alanyl-D-isoglutaminyl-L-lysyl-D-alanyl-diphosphoundecaprenyl-N-acetylglucosamine + ATP + D-aspartate(1-)  (intracellular)

402. Monocarboxylic acid amide amidohydrolase, EC 3.5.1.4
   H2O + monocarboxylic acid amide <=> H(+) + NH4(+) + fatty acid anion  (intracellular)
   Genes: MetaCyc_GHPI_684_MONOMER or MetaCyc_GHPI_3173_MONOMER or MetaCyc_GHPI_3189_MONOMER or MetaCyc_GHPI_4156_MONOMER or MetaCyc_GHPI_6936_MONOMER

403. Acyl-CoA hydrolase, EC 3.1.2.18, 3.1.2.19, 3.1.2.20
   H2O + acyl-CoA <=> H(+) + CoA + fatty acid anion  (intracellular)
   Genes: MetaCyc_GHPI_646_MONOMER or MetaCyc_GHPI_4053_MONOMER or MetaCyc_GHPI_4213_MONOMER

404. MNXR55115_i, EC 3.5.1.6
   H(+) + H(+) + 3-ureido-isobutyrate + H2O <=> CO(2) + NH4(+) + (R)-3-aminoisobutyric acid zwitterion  (intracellular)
   Genes: MetaCyc_GHPI_5759_MONOMER

405. MNXR62608_i, EC 4.1.1.32
   CO(2) + phosphoenolpyruvate + IDP <=> ITP(3-) + oxaloacetate  (intracellular)
   Genes: MetaCyc_GHPI_845_MONOMER or MetaCyc_GHPI_4398_MONOMER

406. MNXR52452_i, EC 1.1.5.4
   a menaquinol + oxaloacetate <=> a menaquinone + (S)-malate  (intracellular)

407. MNXR63934_i, EC 1.3.5.3
   protoporphyrinogen(2-) + 3 a menaquinone <=> 3 a menaquinol + Protoporphyrin  (intracellular)

408. MNXR52112_i, EC 1.3.5.4
   succinate(2-) + a menaquinone <=> a menaquinol + fumarate(2-)  (intracellular)
   Genes: MetaCyc_GHPI_1294_MONOMER or MetaCyc_GHPI_1296_MONOMER or MetaCyc_GHPI_2917_MONOMER or MetaCyc_GHPI_3598_MONOMER or MetaCyc_GHPI_4768_MONOMER

409. MNXR63898_i, EC 1.12.99.6
   2 H(+) + H2 + a menaquinone <=> 2 H(+) + a menaquinol  (intracellular)
   Genes: MetaCyc_GHPI_3420_MONOMER or MetaCyc_GHPI_3419_MONOMER

410. MNXR61451_i, EC 1.12.5.1
   H2 + a menaquinone <=> a menaquinol  (intracellular)
   Genes: MetaCyc_GHPI_2513_MONOMER

411. MNXR22505_i, EC 4.3.2.1
   L-canavanine + fumarate(2-) <=> canavaninosuccinate  (intracellular)
   Genes: MetaCyc_GHPI_1760_MONOMER

412. MNXR20784_i, EC 6.3.4.5
   H(+) + canavaninosuccinate + diphosphate(3-) + AMP <=> O-ureidohomoserine + ATP + L-aspartate(1-)  (intracellular)
   Genes: MetaCyc_GHPI_1759_MONOMER

413. MNXR37177_i, EC 1.1.5.4
   a quinone + (S)-malate <=> a quinol + oxaloacetate  (intracellular)
   Genes: MetaCyc_GHPI_5997_MONOMER

414. MNXR64180_i, EC 1.1.5.8
   a quinone + shikimate <=> a quinol + 3-Dehydroshikimate  (intracellular)
   Genes: MetaCyc_GHPI_1679_MONOMER or MetaCyc_GHPI_1713_MONOMER or MetaCyc_GHPI_7050_MONOMER or MetaCyc_GHPI_7093_MONOMER

415. NADPH:quinone oxidoreductase, EC 1.6.5.10, 1.6.5.2
   H(+) + a quinone + NADPH <=> a quinol + NADP(+)  (intracellular)
   Genes: MetaCyc_GHPI_291_MONOMER or MetaCyc_GHPI_3716_MONOMER or MetaCyc_GHPI_6031_MONOMER

416. hexadecanal:NADP+ delta2-oxidoreductase, EC 1.3.1.27
   H(+) + trans-hexadec-2-enal + NADPH <=> NADP(+) + hexadecanal  (intracellular)
   Genes: MetaCyc_GHPI_1073_MONOMER or MetaCyc_GHPI_1210_MONOMER or MetaCyc_GHPI_3648_MONOMER or MetaCyc_GHPI_6365_MONOMER or MetaCyc_GHPI_7033_MONOMER

417. RXN-14014
   (4S)-4-hydroxy-2,3,4,5-tetrahydro-(2S)-dipicolinate + NADPH + H(+) <=> (S)-2,3,4,5-tetrahydrodipicolinate(2-) + NADP(+) + H2O  (intracellular)
   Genes: MetaCyc_GHPI_1209_MONOMER or MetaCyc_GHPI_3076_MONOMER or MetaCyc_GHPI_3312_MONOMER or MetaCyc_GHPI_3314_MONOMER or MetaCyc_GHPI_4044_MONOMER or MetaCyc_GHPI_4286_MONOMER or MetaCyc_GHPI_4335_MONOMER

418. MNXR24381_i, EC 1.3.1.-
   a (1'-hydroxy-3',5'-dioxo-2'-(3''-oxobutanoyl)cyclohexyl)-3,5-dioxohexanethioate-[PKS-acp] + NADPH <=> a (1',5'-dihydroxy-3'-oxo-2'-(3''-oxobutanoyl)cyclohexyl)-3,5-dioxohexanethioate-[PKS-acp] + NADP(+)  (intracellular)
   Genes: MetaCyc_GHPI_90_MONOMER or MetaCyc_GHPI_594_MONOMER or MetaCyc_GHPI_711_MONOMER or MetaCyc_GHPI_940_MONOMER or MetaCyc_GHPI_1572_MONOMER or MetaCyc_GHPI_1813_MONOMER or MetaCyc_GHPI_2329_MONOMER or MetaCyc_GHPI_2626_MONOMER or MetaCyc_GHPI_3394_MONOMER or MetaCyc_GHPI_3686_MONOMER or MetaCyc_GHPI_3798_MONOMER or MetaCyc_GHPI_4249_MONOMER or MetaCyc_GHPI_4499_MONOMER or MetaCyc_GHPI_4556_MONOMER or MetaCyc_GHPI_4628_MONOMER or MetaCyc_GHPI_4824_MONOMER or MetaCyc_GHPI_4978_MONOMER or MetaCyc_GHPI_5345_MONOMER or MetaCyc_GHPI_6190_MONOMER or MetaCyc_GHPI_6246_MONOMER or MetaCyc_GHPI_6613_MONOMER

419. MNXR24382_i, EC 4.2.1.-
   a (1',5'-dihydroxy-3'-oxo-2'-(3''-oxobutanoyl)cyclohexyl)-3,5-dioxohexanethioate-[PKS-acp] <=> a (3'-hydroxy-2'-(3''-oxobutanoyl)phenyl)-3,5-dioxohexanethioate-[PKS-acp] + 2 H2O  (intracellular)

420. MNXR24383_i, EC 4.-.-.-
   H2O + a polyketide synthase containing an [acp] domain + 4-(3'-acetyl-5'-hydroxy-4'-oxo-1',4'-dihydronapthalen-2'-yl)-3-oxobutanoate <=> a (3'-hydroxy-2'-(3''-oxobutanoyl)phenyl)-3,5-dioxohexanethioate-[PKS-acp]  (intracellular)

421. MNXR63284_i, EC 1.1.1.36
   H(+) + NADPH + acetoacetyl-CoA <=> (R)-3-hydroxybutanoyl-CoA(4-) + NADP(+)  (intracellular)
   Genes: MetaCyc_GHPI_2210_MONOMER

422. MNXR23894_i
   H(+) + a cis-vaccen-2-enoyl-[acp] + NADPH <=> a cis-vaccenoyl-[acp] + NADP(+)  (intracellular)

423. MNXR37890_i, EC 3.1.2.14
   H(+) + cis-vaccenate + holo-[acyl-carrier protein] <=> a cis-vaccenoyl-[acp] + H2O  (intracellular)

424. MNXR23892_i, EC 1.1.1.100
   H(+) + a 3-oxo-cis-vaccenoyl-[acp] + NADPH <=> a (R)-3-hydroxy-cis-vaccenoyl-[acp] + NADP(+)  (intracellular)

425. MNXR23893_i, EC 4.2.1.59
   a (R)-3-hydroxy-cis-vaccenoyl-[acp] <=> a cis-vaccen-2-enoyl-[acp] + H2O  (intracellular)

426. MNXR18770_i, EC 1.1.1.-
   H(+) + NADPH + 4-(3'-acetyl-5'-hydroxy-4'-oxo-1',4'-dihydronapthalen-2'-yl)-3-oxobutanoate <=> NADP(+) + (S)-4-(3'-acetyl-5'-hydroxy-4'-oxo-1',4'-dihydronapthalen-2'-yl)-3-hydroxybutanoate  (intracellular)

427. MNXR1262_i
   H(+) + cobalt-precorrin-6A + NADPH <=> cobalt-precorrin-6B + NADP(+)  (intracellular)

428. MNXR17541_i, EC 2.1.1.-
   H(+) + S-adenosyl-L-homocysteine + cobalt-precorrin-7 <=> S-adenosyl-L-methionine + cobalt-precorrin-6B  (intracellular)

429. MNXR19339_i, EC 2.1.1.100
   S-adenosyl-L-homocysteine + a protein c-terminal s-farnesyl-l-cysteine methyl ester <=> S-adenosyl-L-methionine + a protein c-terminal S-farnesyl-L-cysteine  (intracellular)
   Genes: MetaCyc_GHPI_580_MONOMER

430. MNXR20521_i, EC 2.1.1.101
   H(+) + S-adenosyl-L-homocysteine + tylosin <=> macrocin + S-adenosyl-L-methionine  (intracellular)
   Genes: MetaCyc_GHPI_2203_MONOMER

431. MNXR37817_i, EC 2.1.1.133
   S-adenosyl-L-homocysteine + cobalt-precorrin-5A <=> S-adenosyl-L-methionine + cobalt-precorrin-4  (intracellular)
   Genes: MetaCyc_GHPI_4179_MONOMER

432. MNXR37816_i, EC 2.1.1.131
   H(+) + S-adenosyl-L-methionine + cobalt-precorrin-3 <=> S-adenosyl-L-homocysteine + cobalt-precorrin-4  (intracellular)
   Genes: MetaCyc_GHPI_4179_MONOMER

433. MNXR4115_i, EC 2.1.1.130
   H(+) + precorrin-3A(7-) + S-adenosyl-L-homocysteine <=> S-adenosyl-L-methionine + precorrin-2(7-)  (intracellular)
   Genes: MetaCyc_GHPI_4178_MONOMER

434. MNXR63613_i, EC 4.99.1.3
   4 H(+) + cobalt-precorrin-2 <=> precorrin-2(7-) + Co(2+)  (intracellular)

435. S-Adenosyl-L-methionine:unsaturated-phospholipid methyltransferase (cyclizing), EC 2.1.1.79
   H(+) + S-adenosyl-L-homocysteine + a phospholipid cyclopropane fatty acid <=> a phospholipid olefinic fatty acid + S-adenosyl-L-methionine  (intracellular)
   Genes: MetaCyc_GHPI_2396_MONOMER or MetaCyc_GHPI_1925_MONOMER

436. MNXR1632_i, EC 2.1.1.64
   H(+) + S-adenosyl-L-homocysteine + ubiquinol-8 <=> S-adenosyl-L-methionine + 3-demethylubiquinol-8  (intracellular)
   Genes: MetaCyc_GHPI_4086_MONOMER

437. MNXR710_i, EC 2.1.1.163
   H(+) + S-adenosyl-L-homocysteine + menaquinol-8 <=> S-adenosyl-L-methionine + 2-demethylmenaquinol-8  (intracellular)
   Genes: MetaCyc_GHPI_6128_MONOMER

438. MNXR32316_i, EC 2.1.1.152
   H(+) + S-adenosyl-L-homocysteine + acetate + precorrin-6A <=> precorrin-5(8-) + S-adenosyl-L-methionine + H2O  (intracellular)

439. MNXR36765_i, EC 2.1.1.131
   2 H(+) + precorrin-4(8-) + S-adenosyl-L-homocysteine <=> S-adenosyl-L-methionine + precorrin-3B  (intracellular)
   Genes: MetaCyc_GHPI_4179_MONOMER

440. MNXR37261_i, EC 1.14.13.83
   H2O + NAD(+) + precorrin-3B <=> H(+) + NADH(2-) + precorrin-3A(7-) + dioxygen  (intracellular)

441. MNXR23444_i, EC 1.14.99.40
   H(+) + NADH(2-) + FMNH2 + dioxygen <=> 5,6-dimethylbenzimidazole + D-erythrose 4-phosphate(2-) + unknown + NAD(+)  (intracellular)
   Genes: MetaCyc_GHPI_7228_MONOMER

442. MNXR23954_i, EC 1.3.1.9
   H(+) + NADH(2-) + a trans hexadecenoyl-[acp] <=> a palmitoyl-[acp] + NAD(+)  (intracellular)

443. MNXR37887_i, EC 3.1.2.14
   H2O + a palmitoyl-[acp] <=> H(+) + palmitate + holo-[acyl-carrier protein]  (intracellular)

444. MNXR23953_i, EC 1.3.1.9
   H(+) + NADH(2-) + a trans tetradec-2-enoyl-[acp] <=> a myristoyl-[acp] + NAD(+)  (intracellular)

445. MNXR63996_i
   2 H(+) + NADH(2-) + actinorhodin intermediate + dioxygen + flavin mononucleotide <=> actinorhodin + FMNH2 + NAD(+)  (intracellular)

446. MNXR55404_i, EC 1.14.14.5
   H(+) + H2O + glycolaldehyde + flavin mononucleotide + HSO(3)(-) <=> 2-hydroxyethane-1-sulfonate + FMNH2 + dioxygen  (intracellular)
   Genes: MetaCyc_GHPI_2536_MONOMER or MetaCyc_GHPI_3772_MONOMER or MetaCyc_GHPI_4828_MONOMER

447. MNXR55407_i, EC 1.14.14.5
   H(+) + butanal + H2O + flavin mononucleotide + HSO(3)(-) <=> FMNH2 + dioxygen + butane-1-sulfonate  (intracellular)

448. MNXR61452_i, EC 1.13.11.16
   H(+) + (2Z,4E)-2-hydroxy-6-oxonona-2,4-diene-1,9-dioate <=> dioxygen + 3-(2,3-dihydroxyphenyl)propanoate  (intracellular)
   Genes: MetaCyc_GHPI_2912_MONOMER or MetaCyc_GHPI_4761_MONOMER

449. MNXR22261_i, EC 1.4.3.19
   H(+) + 2-iminoacetate + hydrogen peroxide <=> glycine + dioxygen  (intracellular)

450. MNXR63160_i, EC 3.4.11.2
   H2O + 4-hydroxy-2-nonenal-[Cys-Gly] conjugate <=> glycine + 4-hydroxy-2-nonenal-[L-Cys] conjugate  (intracellular)
   Genes: MetaCyc_GHPI_4980_MONOMER or MetaCyc_GHPI_5329_MONOMER

451. MNXR36124_i, EC 3.4.11.2
   S-alkyl-L-cysteine + glycine <=> a [Cys-Gly]-S-conjugate + H2O  (intracellular)
   Genes: MetaCyc_GHPI_4980_MONOMER or MetaCyc_GHPI_5329_MONOMER

452. MNXR23209_i, EC 1.10.3.1
   2 H2O + 2 3-(2-propenoic acid)-o-benzoquinone <=> dioxygen + 2 cis-caffeate  (intracellular)
   Genes: MetaCyc_GHPI_757_MONOMER

453. MNXR11020_i, EC 1.1.3.6
   cholesterol + dioxygen <=> hydrogen peroxide + cholest-5-en-3-one  (intracellular)
   Genes: MetaCyc_GHPI_3372_MONOMER or MetaCyc_GHPI_3918_MONOMER

454. MNXR22310_i, EC 5.3.3.1
   cholest-4-en-3-one <=> cholest-5-en-3-one  (intracellular)
   Genes: MetaCyc_GHPI_3372_MONOMER or MetaCyc_GHPI_3918_MONOMER

455. catechol:oxygen oxidoreductase, EC 1.10.3.1, 1.14.18.1
   2 H2O + 2 1,2-benzoquinone <=> 2 catechol + dioxygen  (intracellular)
   Genes: MetaCyc_GHPI_757_MONOMER

456. MNXR26404_i, EC 1.14.18.1
   dioxygen + L-tyrosine zwitterion <=> L-dopaquinone zwitterion + H2O  (intracellular)
   Genes: MetaCyc_GHPI_757_MONOMER

457. superoxide:superoxide oxidoreductase, EC 1.15.1.1
   2 H(+) + 2 superoxide <=> hydrogen peroxide + dioxygen  (intracellular)
   Genes: MetaCyc_GHPI_990_MONOMER or MetaCyc_GHPI_3513_MONOMER

458. MNXR26467_i, EC 1.7.3.3
   H(+) + urate + H2O + dioxygen <=> 5-hydroxyisouric acid + hydrogen peroxide  (intracellular)
   Genes: MetaCyc_GHPI_2264_MONOMER

459. Octane,reduced-rubredoxin:oxygen 1-oxidoreductase, EC 1.14.15.3
   H2O + octan-1-ol + an oxidized rubredoxin <=> dioxygen + octane + a reduced rubredoxin  (intracellular)
   Genes: MetaCyc_GHPI_2213_MONOMER

460. phytanoyl-CoA, 2-oxoglutarate:oxygen oxidoreductase (2-hydroxylating), EC 1.14.11.18
   CO(2) + succinate(2-) + 2-hydroxyphytanoyl-CoA(4-) <=> 2-oxoglutarate + dioxygen + phytanoyl-CoA(4-)  (intracellular)
   Genes: MetaCyc_GHPI_4682_MONOMER or MetaCyc_GHPI_5724_MONOMER or MetaCyc_GHPI_6357_MONOMER

461. MNXR64142_i, EC 1.14.11.-
   CO(2) + succinate(2-) + a 2-hydroxy-3-methyl-branched 2,3,4-saturated fatty acyl-CoA <=> 2-oxoglutarate + dioxygen + a 3-methyl-branched 2,3,4-saturated fatty acyl-CoA  (intracellular)
   Genes: MetaCyc_GHPI_4682_MONOMER or MetaCyc_GHPI_5724_MONOMER or MetaCyc_GHPI_6357_MONOMER

462. MNXR64141_i, EC 6.2.1.-
   diphosphate(3-) + AMP + a 3-methyl-branched 2,3,4-saturated fatty acyl-CoA <=> CoA + ATP + a 3-methyl-branched 2,3,4-saturated fatty acid  (intracellular)
   Genes: MetaCyc_GHPI_2839_MONOMER or MetaCyc_GHPI_2882_MONOMER or MetaCyc_GHPI_3438_MONOMER or MetaCyc_GHPI_3507_MONOMER or MetaCyc_GHPI_4328_MONOMER or MetaCyc_GHPI_5804_MONOMER

463. MNXR61914_i, EC 1.9.3.1
   2 H2O + 4 ferricytochrome c <=> 4 a reduced c-type cytochrome + dioxygen  (intracellular)
   Genes: MetaCyc_GHPI_1820_MONOMER or MetaCyc_GHPI_1828_MONOMER or MetaCyc_GHPI_907_MONOMER or MetaCyc_GHPI_1821_MONOMER

464. MNXR61920_i, EC 1.1.2.4
   2 H(+) + 2 a reduced c-type cytochrome + pyruvate <=> 2 ferricytochrome c + (R)-lactate  (intracellular)
   Genes: MetaCyc_GHPI_5607_MONOMER

465. MNXR61976_i, EC 1.7.2.-
   H2O + 2 ferricytochrome c + hydroxylamine <=> 5 H(+) + nitrite + 2 a reduced c-type cytochrome  (intracellular)

466. MNXR63084_i
   a reduced c-type cytochrome + an oxidized cytochrome c554 <=> a reduced cytochrome c554 + ferricytochrome c  (intracellular)

467. MNXR61999_i, EC 1.1.2.3
   (S)-lactate + 2 ferricytochrome c <=> 2 a reduced c-type cytochrome + pyruvate  (intracellular)
   Genes: MetaCyc_GHPI_4685_MONOMER

468. 2-Acetolactate pyruvate-lyase (carboxylating), EC 2.2.1.6
   pyruvate + 2-Hydroxyethyl-ThPP <=> H(+) + 2-acetyllactate + Thiamine diphosphate  (intracellular)
   Genes: Franean1_1090 or Franean1_1091

469. MNXR57101_i, EC 2.7.6.2
   H(+) + AMP + Thiamine diphosphate <=> ATP + thiamine(1+)  (intracellular)

470. MNXR5047_i, EC 3.1.3.2
   H2O + thiamine(1+) monophosphate(2-) <=> thiamine(1+) + phosphate  (intracellular)
   Genes: MetaCyc_GHPI_5090_MONOMER or MetaCyc_GHPI_817_MONOMER

471. MNXR62612_i
   Thiamine diphosphate + a [pyruvate dehydrogenase E2 protein] N6-S-acetyldihydrolipoyl-L-lysine <=> a [pyruvate dehydrogenase E2 protein] N6-lipoyl-L-lysine + 2-Hydroxyethyl-ThPP  (intracellular)
   Genes: MetaCyc_GHPI_1879_MONOMER or MetaCyc_GHPI_7052_MONOMER or MetaCyc_GHPI_1613_MONOMER or MetaCyc_GHPI_2520_MONOMER or MetaCyc_GHPI_3332_MONOMER or MetaCyc_GHPI_4737_MONOMER or MetaCyc_GHPI_7303_MONOMER

472. MNXR24112_i, EC 1.2.4.1
   H(+) + pyruvate + a [pyruvate dehydrogenase E2 protein] N6-lipoyl-L-lysine <=> CO(2) + a [pyruvate dehydrogenase E2 protein] N6-S-acetyldihydrolipoyl-L-lysine  (intracellular)
   Genes: MetaCyc_GHPI_1879_MONOMER or MetaCyc_GHPI_7052_MONOMER or MetaCyc_GHPI_1613_MONOMER or MetaCyc_GHPI_2520_MONOMER or MetaCyc_GHPI_3332_MONOMER or MetaCyc_GHPI_4737_MONOMER or MetaCyc_GHPI_7303_MONOMER

473. MNXR64061_i, EC 6.4.1.3
   H(+) + 2-carboxyl-cerotoyl-CoA <=> hexacosanoyl-CoA + CO(2)  (intracellular)
   Genes: MetaCyc_GHPI_3484_MONOMER or MetaCyc_GHPI_1279_MONOMER or MetaCyc_GHPI_3103_MONOMER or MetaCyc_GHPI_3355_MONOMER or MetaCyc_GHPI_4064_MONOMER

474. 3-(indol-3-yl)pyruvate:ferredoxin oxidoreductase (decarboxylating,CoA-indole-acetylating), EC 1.2.7.8
   CO(2) + reduced ferredoxin + indol-3-ylacetyl-CoA(4-) <=> CoA + oxidized ferredoxin + 3-(indol-3-yl)pyruvate  (intracellular)
   Genes: MetaCyc_GHPI_6874_MONOMER

475. MNXR22038_i
   H(+) + a reduced hydrogenase 3 + CO(2) <=> an oxidized hydrogenase 3 + formate  (intracellular)
   Genes: MetaCyc_GHPI_6550_MONOMER

476. MNXR62576_i
   2 H(+) + a reduced hydrogenase 3 <=> an oxidized hydrogenase 3 + H2  (intracellular)

477. glycinamide ribonucleotide transformylase, EC 2.1.2.-
   H(+) + N(2)-formyl-N(1)-(5-phospho-D-ribosyl)glycinamide(2-) + ADP + phosphate <=> ATP + formate + N(1)-(5-phospho-D-ribosyl)glycinamide(1-)  (intracellular)

478. GTP 7,8-8,9-dihydrolase, EC 3.5.4.16
   H2O + GTP <=> H(+) + formate + 7,8-dihydroneopterin 3'-triphosphate(4-)  (intracellular)
   Genes: MetaCyc_GHPI_302_MONOMER

479. Formyl-L-methionyl peptide amidohydrolase, EC 3.5.1.88
   H2O + formyl-L-methionyl peptide <=> H(+) + formate + methionyl peptide  (intracellular)
   Genes: MetaCyc_GHPI_1734_MONOMER

480. MNXR61463_i, EC 1.2.4.4
   H(+) + 3-methyl-2-oxobutanoate + an [apo BCAA dehydrogenase E2 protein] N6-lipoyl-L-lysine <=> an [apo BCAA dehydrogenase E2 protein] N6-S-[2-methylpropanoyl]dihydrolipoyl-L-lysine + CO(2)  (intracellular)

481. MNXR19382_i, EC 2.3.1.168
   isobutyryl-CoA + an [apo BCAA dehydrogenase E2 protein] N6-dihydrolipoyl-L-lysine <=> an [apo BCAA dehydrogenase E2 protein] N6-S-[2-methylpropanoyl]dihydrolipoyl-L-lysine + CoA  (intracellular)

482. MNXR22886_i, EC 4.1.1.72
   H(+) + 3-methyl-2-oxobutanoate <=> CO(2) + isobutyraldehyde  (intracellular)

483. MNXR63992_i, EC 2.3.1.-
   8 CoA + 8 CO(2) + octaketide <=> a polyketide synthase containing an [acp] domain + 8 malonyl-CoA  (intracellular)

484. MNXR62640_i, EC 2.5.1.3
   2 H(+) + 2-Methyl-4-amino-5-hydroxymethylpyrimidine diphosphate + 2-(2-carboxy-4-methylthiazol-5-yl)ethyl phosphate <=> diphosphate(3-) + CO(2) + thiamine(1+) monophosphate(2-)  (intracellular)
   Genes: MetaCyc_GHPI_1861_MONOMER

485. R03758, EC 1.1.1.103
   2 H(+) + L-2-amino-3-oxobutanoate <=> ammonioacetone + CO(2)  (intracellular)

486. MNXR9219_i, EC 2.1.1.196
   2 H(+) + S-adenosyl-L-methionine + cobalt-precorrin-7 <=> CO(2) + S-adenosyl-L-homocysteine + cobalt-precorrin-8x  (intracellular)

487. MNXR37818_i
   cobalt-precorrin-8x <=> cobyrinate  (intracellular)

488. MNXR37815_i, EC 2.1.1.151
   H(+) + S-adenosyl-L-homocysteine + cobalt-precorrin-3 <=> S-adenosyl-L-methionine + cobalt-precorrin-2  (intracellular)

489. MNXR62726_i, EC 6.2.1.3
   diphosphate(3-) + AMP + eicosapentaenoyl-CoA <=> CoA + all-cis-5,8,11,14,17-icosapentaenoate + ATP  (intracellular)
   Genes: MetaCyc_GHPI_2839_MONOMER or MetaCyc_GHPI_2882_MONOMER or MetaCyc_GHPI_3438_MONOMER or MetaCyc_GHPI_3507_MONOMER or MetaCyc_GHPI_4328_MONOMER or MetaCyc_GHPI_5804_MONOMER

490. MNXR55347_i, EC 6.2.1.3
   diphosphate(3-) + AMP + α-linolenoyl-CoA <=> CoA + ATP + alpha-linolenate  (intracellular)
   Genes: MetaCyc_GHPI_2839_MONOMER or MetaCyc_GHPI_2882_MONOMER or MetaCyc_GHPI_3438_MONOMER or MetaCyc_GHPI_3507_MONOMER or MetaCyc_GHPI_4328_MONOMER or MetaCyc_GHPI_5804_MONOMER

491. MNXR22341_i, EC 6.2.1.3
   diphosphate(3-) + AMP + 3-[(3aS,4S,7aS)-7a-methyl-1,5-dioxo-octahydro-1H-inden-4-yl]propanoyl-CoA <=> CoA + ATP + 9,17-dioxo-1,2,3,4,10,19-hexanorandrostan-5-oate  (intracellular)
   Genes: MetaCyc_GHPI_2839_MONOMER or MetaCyc_GHPI_2882_MONOMER or MetaCyc_GHPI_3438_MONOMER or MetaCyc_GHPI_3507_MONOMER or MetaCyc_GHPI_4328_MONOMER or MetaCyc_GHPI_5804_MONOMER

492. MNXR2015_i, EC 6.2.1.3
   diphosphate(3-) + AMP + linoleoyl-CoA(4-) <=> CoA + linoleate + ATP  (intracellular)
   Genes: MetaCyc_GHPI_2839_MONOMER or MetaCyc_GHPI_2882_MONOMER or MetaCyc_GHPI_3438_MONOMER or MetaCyc_GHPI_3507_MONOMER or MetaCyc_GHPI_4328_MONOMER or MetaCyc_GHPI_5804_MONOMER

493. RXN66-483
   a 2-methyl branched 2,3,4-saturated fatty acid: + CoA + ATP <=> a 2-methyl branched 2,3,4-saturated fatty acyl-CoA: + diphosphate(3-) + AMP  (intracellular)
   Genes: MetaCyc_GHPI_2839_MONOMER or MetaCyc_GHPI_2882_MONOMER or MetaCyc_GHPI_3438_MONOMER or MetaCyc_GHPI_3507_MONOMER or MetaCyc_GHPI_4328_MONOMER or MetaCyc_GHPI_5804_MONOMER

494. MNXR1994_i, EC 6.2.1.3
   caprate + CoA + ATP <=> diphosphate(3-) + AMP + decanoyl-CoA  (intracellular)
   Genes: MetaCyc_GHPI_2839_MONOMER or MetaCyc_GHPI_2882_MONOMER or MetaCyc_GHPI_3438_MONOMER or MetaCyc_GHPI_3507_MONOMER or MetaCyc_GHPI_4328_MONOMER or MetaCyc_GHPI_5804_MONOMER

495. MNXR1984_i, EC 3.1.2.2, 3.1.2.20
   H2O + decanoyl-CoA <=> H(+) + caprate + CoA  (intracellular)

496. MNXR63935_i, EC 2.5.1.75
   Dimethylallyl diphosphate + polynucleotide <=> diphosphate(3-) + a tRNA containing N6-dimethylallyladenosine  (intracellular)
   Genes: MetaCyc_GHPI_1246_MONOMER

497. MNXR63932_i, EC 2.7.7.41
   H(+) + a 1,2-diacylglycerol-3-phosphate + CTP(3-) <=> diphosphate(3-) + a CDP-2,3,4-saturated-diacylglycerol  (intracellular)
   Genes: MetaCyc_GHPI_1183_MONOMER

498. geranylgeranyl-diphosphate:geranylgeranyl-diphosphate geranylgeranyltransferase, EC 2.5.1.-, 2.5.1.99
   2 Geranylgeranyl diphosphate <=> 2 diphosphate(3-) + all-trans-phytoene  (intracellular)
   Genes: MetaCyc_GHPI_5148_MONOMER or MetaCyc_GHPI_5743_MONOMER or MetaCyc_GHPI_5744_MONOMER

499. MNXR62927_i, EC 2.5.1.32
   2 trans,trans,cis-Geranylgeranyl diphosphate <=> 2 diphosphate(3-) + 15-cis-phytoene  (intracellular)
   Genes: MetaCyc_GHPI_5148_MONOMER or MetaCyc_GHPI_5743_MONOMER or MetaCyc_GHPI_5744_MONOMER

500. MNXR55148_i
   H(+) + ATP + coenzyme gamma-F420-2(4-) <=> H(+) + diphosphate(3-) + coenzyme F390 (adenosine)  (intracellular)
   Genes: MetaCyc_GHPI_3629_MONOMER

501. Deoxynucleoside triphosphate:DNA deoxynucleotidyltransferase, EC 2.7.7.31, 2.7.7.49, 2.7.7.7
   2'-deoxyribonucleoside triphosphate + DNA <=> diphosphate(3-) + DNA  (intracellular)
   Genes: MetaCyc_GHPI_707_MONOMER or MetaCyc_GHPI_2125_MONOMER or MetaCyc_GHPI_2589_MONOMER or MetaCyc_GHPI_4928_MONOMER or MetaCyc_GHPI_5574_MONOMER or MetaCyc_GHPI_5762_MONOMER or MetaCyc_GHPI_3_MONOMER or MetaCyc_GHPI_313_MONOMER or MetaCyc_GHPI_2064_MONOMER or MetaCyc_GHPI_2397_MONOMER or MetaCyc_GHPI_5062_MONOMER or MetaCyc_GHPI_5128_MONOMER or MetaCyc_GHPI_5898_MONOMER or MetaCyc_GHPI_6601_MONOMER or MetaCyc_GHPI_427_MONOMER or MetaCyc_GHPI_1386_MONOMER or MetaCyc_GHPI_2167_MONOMER or MetaCyc_GHPI_2899_MONOMER or MetaCyc_GHPI_2950_MONOMER or MetaCyc_GHPI_3047_MONOMER or MetaCyc_GHPI_3084_MONOMER or MetaCyc_GHPI_3429_MONOMER or MetaCyc_GHPI_6772_MONOMER or MetaCyc_GHPI_428_MONOMER or MetaCyc_GHPI_1328_MONOMER or MetaCyc_GHPI_2980_MONOMER or MetaCyc_GHPI_4378_MONOMER or MetaCyc_GHPI_4623_MONOMER

502. MNXR61655_i, EC 3.1.26.4
   H2O + a RNA-DNA hybrid <=> DNA + a nucleoside monophosphate  (intracellular)
   Genes: MetaCyc_GHPI_5090_MONOMER or MetaCyc_GHPI_1172_MONOMER

503. MNXR37948_i, EC 3.1.11.-
   DNA <=> a nucleoside monophosphate  (intracellular)
   Genes: MetaCyc_GHPI_707_MONOMER or MetaCyc_GHPI_5574_MONOMER

504. MNXR61639_i, EC 3.1.13.3
   H2O + oligonucleotide <=> a nucleoside monophosphate  (intracellular)
   Genes: MetaCyc_GHPI_5534_MONOMER

505. MNXR61637_i, EC 3.1.11.6
   H2O + single-stranded DNA <=> a single-stranded oligodeoxyribonucleotide + a nucleoside monophosphate  (intracellular)
   Genes: MetaCyc_GHPI_859_MONOMER or MetaCyc_GHPI_858_MONOMER

506. MNXR36848_i, EC 3.1.13.1
   a nucleoside monophosphate <=> RNase II degradation substrate mRNA  (intracellular)
   Genes: MetaCyc_GHPI_5283_MONOMER

507. MNXR37998_i, EC 3.1.13.1
   a tRNA precursor with a 5' extension and a long 3' trailer <=> a tRNA precursor with a 5' extension and a short 3' extension + a nucleoside monophosphate  (intracellular)
   Genes: MetaCyc_GHPI_5283_MONOMER

508. MNXR24313_i, EC 3.1.26.12
   a polycistronic tRNA precursor <=> a tRNA precursor with a 5' extension and a short 3' extension + a polycistronic tRNA precursor  (intracellular)
   Genes: MetaCyc_GHPI_5283_MONOMER

509. MNXR37999_i, EC 2.7.7.56
   ribonucleoside diphosphate + a tRNA precursor with a 5' extension <=> a tRNA precursor with a 5' extension and a short 3' extension + phosphate  (intracellular)
   Genes: MetaCyc_GHPI_5677_MONOMER

510. MNXR19665_i, EC 3.1.26.5
   a tRNA precursor with a 5' extension and a short 3' extension <=> a single-stranded RNA + a tRNA precursor with a short 3' extension  (intracellular)
   Genes: MetaCyc_GHPI_5283_MONOMER or MetaCyc_GHPI_7376_MONOMER

511. MNXR19663_i, EC 3.1.26.3
   RNase III mRNA processing substrate <=> RNase III processing product mRNA + 2 a single-stranded RNA  (intracellular)
   Genes: MetaCyc_GHPI_5283_MONOMER or MetaCyc_GHPI_1157_MONOMER

512. MNXR19661_i, EC 3.1.26.12
   RNase E degradation substrate mRNA <=> a single-stranded RNA  (intracellular)
   Genes: MetaCyc_GHPI_5283_MONOMER

513. MNXR24321_i, EC 3.1.26.12
   RNase E mRNA processing substrate <=> RNase E processing product mRNA + a single-stranded RNA  (intracellular)
   Genes: MetaCyc_GHPI_5283_MONOMER

514. MNXR24322_i, EC 3.1.26.12
   5S rRNA + 2 a single-stranded RNA <=> 9S rRNA  (intracellular)
   Genes: MetaCyc_GHPI_5283_MONOMER

515. MNXR24308_i, EC 3.1.26.5
   a tRNA precursor with a 5' extension <=> a single-stranded RNA + an uncharged tRNA  (intracellular)
   Genes: MetaCyc_GHPI_5283_MONOMER

516. MNXR24323_i, EC 3.1.26.12
   RNase G degradation substrate mRNA <=> 2 a single-stranded RNA  (intracellular)
   Genes: MetaCyc_GHPI_5283_MONOMER

517. MNXR38000_i, EC 2.7.7.56
   ribonucleoside diphosphate + an uncharged tRNA <=> a tRNA precursor with a short 3' extension + phosphate  (intracellular)
   Genes: MetaCyc_GHPI_5677_MONOMER

518. MNXR38002_i, EC 3.1.13.5
   a tRNA precursor with a short 3' extension <=> an uncharged tRNA + a nucleoside monophosphate  (intracellular)

519. MNXR38001_i, EC 3.1.13.5
   a tRNA precursor with a 5' extension and a short 3' extension <=> a tRNA precursor with a 5' extension + a nucleoside monophosphate  (intracellular)

520. MNXR37944_i, EC 3.1.13.1
   a tRNA precursor with a 5' extension and a long 3' trailer <=> a tRNA precursor with a 5' extension + a nucleoside monophosphate  (intracellular)

521. MNXR62054_i, EC 3.6.1.9
   H2O + a dinucleotide (nucleic acid) <=> 2 H(+) + 2 a nucleoside monophosphate  (intracellular)
   Genes: MetaCyc_GHPI_949_MONOMER

522. MNXR36946_i, EC 3.6.1.19
   H2O + ribonucleoside triphosphate <=> H(+) + diphosphate(3-) + a nucleoside monophosphate  (intracellular)
   Genes: MetaCyc_GHPI_2624_MONOMER

523. MNXR21418_i, EC 2.7.7.80
   a carboxy-adenylated small subunit of molybdopterin synthase + diphosphate(3-) <=> a small subunit of molybdopterin synthase + ATP  (intracellular)

524. MNXR63502_i, EC 2.7.7.75
   H(+) + ATP + molybdopterin(3-) <=> diphosphate(3-) + adenylyl-molybdopterin  (intracellular)

525. adenylyl-molybdopterin:molybdate molybdate transferase (AMP-forming), EC 2.10.1.1
   H(+) + molybdic acid + adenylyl-molybdopterin <=> 3 H(+) + AMP + H2O + MoO2-molybdopterin cofactor  (intracellular)
   Genes: MetaCyc_GHPI_698_MONOMER

526. MNXR24870_i, EC 2.7.7.59
   diphosphate(3-) + a uridylylated PII protein <=> a PII protein + UTP (3-)  (intracellular)
   Genes: MetaCyc_GHPI_6234_MONOMER